One subsystem of AGORA2 Paraprevotella clara YIT 11840, a genome-scale metabolic model of Paraprevotella clara YIT 11840, version 2.01: 18 reactions and 4 genes.
Reactions are grouped by the subsystem they have in other AGORA2 strains.

reaction | equation | compartment | EC | gene rule | PMID
Hydrolysis of L-alanyl-L-aspartate | L-alanyl-L-aspartate + H2O <-> L-alanine + L-aspartate | cytoplasm | 3.4.11.23 | g.27713.CDS.3194 or g.27713.CDS.2731 or g.27713.CDS.1403 or g.27713.CDS.2219 | -
Hydrolysis of L-alanyl-L-glutamine | L-alanyl-L-glutamine + H2O <-> L-alanine + L-glutamine | cytoplasm | 3.4.11.23 | g.27713.CDS.3194 or g.27713.CDS.2731 or g.27713.CDS.2219 or g.27713.CDS.1403 | -
Hydrolysis of L-alanyl-L-glutamate | L-alanyl-L-glutamate + H2O <-> L-alanine + L-glutamate | cytoplasm | 3.4.11.23 | g.27713.CDS.2731 or g.27713.CDS.3194 or g.27713.CDS.2219 or g.27713.CDS.1403 | -
Hydrolysis of L-alanylglycine | L-alanylglycine + H2O <-> L-alanine + Glycine | cytoplasm | 3.4.11.23 | g.27713.CDS.2731 or g.27713.CDS.3194 or g.27713.CDS.1403 or g.27713.CDS.2219 | -
Hydrolysis of L-alanyl-L-histidine | L-alanyl-L-histidine + H2O <-> L-alanine + L-histidine | cytoplasm | 3.4.11.23 | g.27713.CDS.2731 or g.27713.CDS.3194 or g.27713.CDS.2219 or g.27713.CDS.1403 | -
Hydrolysis of L-alanyl-L-leucine | L-alanyl-L-leucine + H2O <-> L-alanine + L-leucine | cytoplasm | 3.4.11.23 | g.27713.CDS.2731 or g.27713.CDS.3194 or g.27713.CDS.2219 or g.27713.CDS.1403 | -
Hydrolysis of L-alanyl-L-threonine | L-alanyl-L-threonine + H2O <-> L-alanine + L-threonine | cytoplasm | 3.4.11.23 | g.27713.CDS.3194 or g.27713.CDS.2731 or g.27713.CDS.1403 or g.27713.CDS.2219 | -
Hydrolysis of L-methionyl-L-alanine | H2O + L-methionyl-L-alanine <-> L-alanine + L-methionine | cytoplasm | 3.4.11.23 | g.27713.CDS.3194 or g.27713.CDS.2731 or g.27713.CDS.1403 or g.27713.CDS.2219 | -
Hydrolysis of Glycyl-L-methionine | Glycyl-L-methionine + H2O <-> Glycine + L-methionine | cytoplasm | 3.4.11.23 | g.27713.CDS.3194 or g.27713.CDS.2731 or g.27713.CDS.1403 or g.27713.CDS.2219 | -
Hydrolysis of Glycyl-L-asparagine | Glycyl-L-asparagine + H2O <-> L-asparagine + Glycine | cytoplasm | 3.4.11.23 | g.27713.CDS.2731 or g.27713.CDS.3194 or g.27713.CDS.2219 or g.27713.CDS.1403 | -
Hydrolysis of Glycyl-L-aspartate | Glycyl-L-aspartate + H2O <-> L-aspartate + Glycine | cytoplasm | 3.4.11.23 | g.27713.CDS.2731 or g.27713.CDS.3194 or g.27713.CDS.2219 or g.27713.CDS.1403 | -
Hydrolysis of Glycyl-L-glutamine | Glycyl-L-glutamine + H2O <-> L-glutamine + Glycine | cytoplasm | 3.4.11.23 | g.27713.CDS.2731 or g.27713.CDS.3194 or g.27713.CDS.2219 or g.27713.CDS.1403 | -
Hydrolysis of Glycyl-L-glutamate | Glycyl-L-glutamate + H2O <-> L-glutamate + Glycine | cytoplasm | 3.4.11.23 | g.27713.CDS.2731 or g.27713.CDS.3194 or g.27713.CDS.1403 or g.27713.CDS.2219 | -
Hydrolysis of Glycylleucine | Glycylleucine + H2O <-> Glycine + L-leucine | cytoplasm | 3.4.11.2 | g.27713.CDS.2731 or g.27713.CDS.3194 or g.27713.CDS.1403 or g.27713.CDS.2219 | -
Hydrolysis of Glycylphenylalanine | Glycylphenylalanine + H2O <-> Glycine + L-phenylalanine | cytoplasm | 3.4.11.2 | g.27713.CDS.2731 or g.27713.CDS.3194 or g.27713.CDS.2219 or g.27713.CDS.1403 | -
Hydrolysis of Prolylglycine | Glycylproline + H2O <-> Glycine + L-proline | cytoplasm | 3.4.13.18 | g.27713.CDS.3194 or g.27713.CDS.2731 or g.27713.CDS.2219 or g.27713.CDS.1403 | -
Hydrolysis of Glycyl-L-tyrosine | Glycyl-L-tyrosine + H2O <-> Glycine + L-tyrosine | cytoplasm | 3.4.11.23 | g.27713.CDS.2731 or g.27713.CDS.3194 or g.27713.CDS.2219 or g.27713.CDS.1403 | -
Gly-Cys aminopeptidase | Gly-Cys + H2O -> L-cysteine + Glycine | cytoplasm | - | g.27713.CDS.3194 or g.27713.CDS.2731 or g.27713.CDS.1403 or g.27713.CDS.2219 | -

Subsystem: Peptide metabolism